16bestgem Dictyota dichotoma MALE: ethanol degradation II
Organism: Dictyota dichotoma
3 reactions and 20 genes.

- NAD+ + ethanol ⇌ acetaldehyde + NADH + H+ in the cytosol. alcohol dehydrogenase (NAD+), encoded by (D_dichotoma_M_contig871_19487_1) or (D_dichotoma_M_contig2512_8636_1) or (D_dichotoma_M_contig2938_10158_1 and D_dichotoma_M_contig2010_6385_1) or (D_dichotoma_M_contig1493_3534_1) or (D_dichotoma_M_contig460_14514_1) or (D_dichotoma_M_contig33_11332_1).
- acetaldehyde + H2O + NAD+ → acetate + NADH + 2 H+ in the cytosol. Acetaldehyde:NAD+ oxidoreductase, encoded by (D_dichotoma_M_contig1301_2343_1) or (D_dichotoma_M_contig1190_1543_1) or (D_dichotoma_M_contig510_15497_1 and D_dichotoma_M_contig4100_13431_1) or (D_dichotoma_M_contig510_15497_1) or (D_dichotoma_M_contig1089_759_1) or (D_dichotoma_M_contig4100_13431_1) or (D_dichotoma_M_contig945_20169_1) or (D_dichotoma_M_contig1443_3251_1) or (D_dichotoma_M_contig66_17524_1) or (D_dichotoma_M_contig471_14704_1).
- coenzyme A + acetate + ATP ⇌ acetyl-CoA + diphosphate + AMP in the cytosol. Acetate:CoA ligase (AMP-forming), encoded by (D_dichotoma_M_contig119_1519_1) or (D_dichotoma_M_contig16_4187_1) or (D_dichotoma_M_contig1927_5899_1) or (D_dichotoma_M_contig745_18293_1).

Genes: D_dichotoma_M_contig119_1519_1, D_dichotoma_M_contig16_4187_1, D_dichotoma_M_contig1927_5899_1, D_dichotoma_M_contig745_18293_1, D_dichotoma_M_contig871_19487_1, D_dichotoma_M_contig2512_8636_1, D_dichotoma_M_contig2938_10158_1, D_dichotoma_M_contig2010_6385_1, D_dichotoma_M_contig1493_3534_1, D_dichotoma_M_contig460_14514_1, D_dichotoma_M_contig33_11332_1, D_dichotoma_M_contig1301_2343_1, D_dichotoma_M_contig1190_1543_1, D_dichotoma_M_contig510_15497_1, D_dichotoma_M_contig4100_13431_1, D_dichotoma_M_contig1089_759_1, D_dichotoma_M_contig945_20169_1, D_dichotoma_M_contig1443_3251_1, D_dichotoma_M_contig66_17524_1, D_dichotoma_M_contig471_14704_1